Phytohormone action > auxin > transport > polar auxin transport > auxin transporter (PIN)
Actinidia chinensis, MapMan bin assignment (PLAZA 5.0)

Identifier: 11.2.4.1.1
Parent bin: Phytohormone action > auxin > transport > polar auxin transport

Genes assigned to this bin (15):
Actinidia03830, Actinidia04127, Actinidia04128, Actinidia06075, Actinidia06810, Actinidia10675, Actinidia14973, Actinidia15161, Actinidia17961, Actinidia23570, Actinidia28133, Actinidia28134, Actinidia36666, Actinidia37877, Actinidia39840
